Pathway: Carbon fixation pathways in prokaryotes - Blastococcus saxobsidens
KEGG pathway bsd00720
Organism: Blastococcus saxobsidens (Prokaryotes > Bacteria > Actinomycetota > Blastococcus)
Genes are placed on KEGG's reference pathway by orthology. The organism may not use every step.
Class: Metabolism > Energy metabolism

Carbon fixation is an important pathway for autotrophs living in various environments. Plants and cyanobacteria fix CO2 as organic compounds using solar energy mainly by the reductive pentose phosphate cycle (also called Calvin cycle, Calvin-Benson cycle, or Calvin-Benson-Bassham cycle). There are, at least, five additional carbon fixation pathways known to exist in autotrophic bacteria and archaea, which differ in reducing compounds, energy source, and oxygen sensitivity of enzymes. (i) The reductive citric acid cycle (Arnon-Buchanan cycle) is found in microaerophiles and anaerobes, such as green sulfur bacteria. In one complete turn of this cycle, four molecules of CO2 are fixed by the enzymes that are sensitive to oxygen, resulting in the production of one molecule of oxaloacetate, which is itself an intermediate of the cycle. (ii) The reductive acetyl-CoA pathway (Wood-Ljungdahl pathway) is found in strictly anaerobic bacteria and archaea (Proteobacteria, Planctomycetes, Spirochaetes, and Euryarchaeota), some of which are methane-forming. A bifunctional enzyme, carbon monoxide dehydrogenase/acetyl-CoA synthase, catalyzes the reactions from CO2 to CO and from CO2 to a methyl group, and then to generate acetyl-CoA. (iii) The 3-hydroxypropionate bicycle is found in some green non-sulphur bacteria of the family Chloroflexaceae. In one complete turn of this bicycle, three molecules of bicarbonate are converted into one molecule of pyruvate. In addition, this bicycle provides the secondary benefit of useful intermediates for biosynthesis: acetyl-CoA, glyoxylate, and succinyl-CoA. (iv) The hydroxypropionate-hydroxybutyrate cycle is found in aerobic Crenarchaeota, Acidianus, Metallosphaera, and Sulfolobales. Some of the intermediates and the carboxylation reactions are the same as in the 3-hydroxypropionate bicycle. One complete turn of this cycle generates two molecules of acetyl-CoA, one of which is reutilized in the the cycle and the other is removed for cell material biosynthesis. (v) The dicarboxylate-hydroxybutyrate cycle was named after its intermediates: succinate (a kind of dicarboxylate) and hydroxybutyrate. This cycle has been found only in Ignicoccus hospitals, a strictly anaerobic hyperthermophilic archaea. Recent genome study suggests that this cycle may exist in Desulfurococcales (to which Ignicoccus belongs) and Thermoproteales (a taxon close to the origin of archaea). The first half of the cycle, from acetyl-CoA to succinate-CoA, corresponds to the reductive citric acid cycle and the latter half of the cycle, from succinate-CoA to two molecules of acetyl-CoA, corresponds to the hydroxypropionate-hydroxybutyrate cycle.

[Reductive citrate cycle (Arnon-Buchanan cycle) (module M00173, partly present)]
1. Acetyl-CoA => Pyruvate. 2 Reduced ferredoxin + Acetyl-CoA + CO2 + 2 H+ <=> 2 Oxidized ferredoxin + Pyruvate + CoA (R01196, EC 1.2.7.11). Catalysed by 2-oxoglutarate/2-oxoacid ferredoxin oxidoreductase subunit alpha: korA (BLASA_4433); 2-oxoglutarate/2-oxoacid ferredoxin oxidoreductase subunit beta: korB (BLASA_4434).
2. Pyruvate => Phosphoenolpyruvate. ATP + Pyruvate + H2O <=> AMP + Phosphoenolpyruvate + Orthophosphate (R00199, EC 2.7.9.2). Catalysed by pyruvate, water dikinase: BLASA_1289, ppsA (BLASA_1290). Alternatively: ATP + Pyruvate + Orthophosphate <=> AMP + Phosphoenolpyruvate + Diphosphate (R00206, EC 2.7.9.1). Catalysed by pyruvate, orthophosphate dikinase: ppdK (BLASA_1622).
3. Phosphoenolpyruvate => Oxaloacetate. Orthophosphate + Oxaloacetate <=> H2O + Phosphoenolpyruvate + CO2 (R00345, EC 4.1.1.31). Catalysed by phosphoenolpyruvate carboxylase: ppc (BLASA_0679).
4. Oxaloacetate => (S)-Malate. (S)-Malate + NAD+ <=> Oxaloacetate + NADH + H+ (R00342, EC 1.1.1.37). Catalysed by malate dehydrogenase: mdh (BLASA_4209).
5. (S)-Malate <=> Fumarate. (S)-Malate <=> Fumarate + H2O (R01082, EC 4.2.1.2). Catalysed by fumarate hydratase, class II: fumC (BLASA_0865).
6. Fumarate <=> Succinate. Quinone + Succinate <=> Hydroquinone + Fumarate (R02164, EC 1.3.5.1). Catalysed by succinate dehydrogenase flavoprotein subunit: sdhA (BLASA_0916); succinate dehydrogenase iron-sulfur subunit: sdhB (BLASA_0915); succinate dehydrogenase cytochrome b subunit: sdhC (BLASA_0917).
7. Succinate => Succinyl-CoA. ATP + Succinate + CoA <=> ADP + Orthophosphate + Succinyl-CoA (R00405, EC 6.2.1.5). Catalysed by succinyl-CoA synthetase alpha subunit: sucD2 (BLASA_3412), sucD3 (BLASA_4218); succinyl-CoA synthetase beta subunit: BLASA_3413, sucC (BLASA_4219).
8. Succinyl-CoA => 2-Oxoglutarate. 2 Reduced ferredoxin + Succinyl-CoA + CO2 + 2 H+ <=> 2 Oxidized ferredoxin + 2-Oxoglutarate + CoA (R01197, EC 1.2.7.11, 1.2.7.3). Catalysed by 2-oxoglutarate/2-oxoacid ferredoxin oxidoreductase subunit alpha: korA; 2-oxoglutarate/2-oxoacid ferredoxin oxidoreductase subunit beta: korB.
9. 2-Oxoglutarate => Isocitrate. Isocitrate + NADP+ <=> 2-Oxoglutarate + CO2 + NADPH + H+ (R00267, EC 1.1.1.42). Catalysed by isocitrate dehydrogenase: icd (BLASA_4208).
10. Isocitrate => cis-Aconitate. Isocitrate <=> cis-Aconitate + H2O (R01900, EC 4.2.1.3). Catalysed by aconitate hydratase A / 2-methylisocitrate dehydratase: acnA (BLASA_3197).
11. cis-Aconitate => Citrate. Citrate <=> cis-Aconitate + H2O (R01325, EC 4.2.1.3). Catalysed by aconitate hydratase A / 2-methylisocitrate dehydratase: acnA.
12. Citrate => (3S)-Citryl-CoA. Reaction R01322. No gene is listed for this step.
13. (3S)-Citryl-CoA => Oxaloacetate + Acetyl-CoA. Reaction R00354. No gene is listed for this step.

[Further reactions]
Acetyl-CoA => Malonyl-CoA. ATP + Acetyl-CoA + HCO3- <=> ADP + Orthophosphate + Malonyl-CoA (R00742, EC 6.4.1.2). Catalysed by acetyl-CoA carboxylase, biotin carboxylase subunit: accC (BLASA_1292), pycA (BLASA_4388); acetyl-CoA carboxylase biotin carboxyl carrier protein: accB (BLASA_1291), BLASA_4004, accB2 (BLASA_4387).
(S)-Methylmalonyl-CoA => (R)-Methylmalonyl-CoA. (R)-Methylmalonyl-CoA <=> (S)-Methylmalonyl-CoA (R02765, EC 5.1.99.1). Catalysed by methylmalonyl-CoA/ethylmalonyl-CoA epimerase: mce (BLASA_3897).
(R)-Methylmalonyl-CoA <=> Succinyl-CoA (R00833, EC 5.4.99.2). Catalysed by methylmalonyl-CoA mutase: mutB2 (BLASA_4172), mutA (BLASA_4173); methylmalonyl-CoA mutase, N-terminal domain: mutA2 (BLASA_4349); methylmalonyl-CoA mutase, C-terminal domain: mutB3 (BLASA_4348).
Acetoacetyl-CoA => Acetyl-CoA. 2 Acetyl-CoA <=> CoA + Acetoacetyl-CoA (R00238, EC 2.3.1.9). Catalysed by acetyl-CoA C-acetyltransferase: fadI (BLASA_0277), fadA (BLASA_0792), phbA (BLASA_3601), BLASA_3896, atoB (BLASA_4376).
10-Formyltetrahydrofolate => 5,10-Methenyltetrahydrofolate. 5,10-Methenyltetrahydrofolate + H2O <=> 10-Formyltetrahydrofolate + H+ (R01655, EC 3.5.4.9). Catalysed by methylenetetrahydrofolate dehydrogenase (NADP+) / methenyltetrahydrofolate cyclohydrolase: folD (BLASA_2591), folD2 (BLASA_4211).
5,10-Methenyltetrahydrofolate => 5,10-Methylenetetrahydrofolate. 5,10-Methylenetetrahydrofolate + NADP+ <=> 5,10-Methenyltetrahydrofolate + NADPH (R01220, EC 1.5.1.5). Catalysed by methylenetetrahydrofolate dehydrogenase (NADP+) / methenyltetrahydrofolate cyclohydrolase: folD, folD2.
5,10-Methylenetetrahydrofolate => 5-Methyltetrahydrofolate. 5-Methyltetrahydrofolate + NAD+ <=> 5,10-Methylenetetrahydrofolate + NADH + H+ (R07168, EC 1.5.1.54). Catalysed by methylenetetrahydrofolate reductase (NADH): metF (BLASA_2155), BLASA_2592.
Acetate => Acetyl-CoA. ATP + Acetate + CoA <=> AMP + Diphosphate + Acetyl-CoA (R00235, EC 6.2.1.1). Catalysed by acetyl-CoA synthetase: acsA (BLASA_0526).

[Compounds on the reference map, across all species]
CO2; Pyruvate; Acetyl-CoA; 2-Oxoglutarate; Acetate; Oxaloacetate; Succinate; Glyoxylate; Formate; Phosphoenolpyruvate; Malonyl-CoA; Succinyl-CoA; Propanoyl-CoA; Tetrahydrofolate; Fumarate; 5,10-Methylenetetrahydrofolate; (S)-Malate; Citrate; 3-Oxopropanoate; Acetyl phosphate; Succinate semialdehyde; 10-Formyltetrahydrofolate; CO; HCO3-; Isocitrate; Acetoacetyl-CoA; cis-Aconitate; 5-Methyltetrahydrofolate; 5,10-Methenyltetrahydrofolate; (3S)-Citryl-CoA; (S)-Methylmalonyl-CoA; Crotonoyl-CoA; Propenoyl-CoA; 4-Hydroxybutanoic acid; (3S)-Citramalyl-CoA; 3-Hydroxypropanoate; (S)-3-Hydroxybutanoyl-CoA; (R)-Methylmalonyl-CoA; L-Malyl-CoA; 3-Hydroxypropionyl-CoA; L-erythro-3-Methylmalyl-CoA; 2-Methylfumaryl-CoA; 4-Hydroxybutyryl-CoA; 3-Methylfumaryl-CoA

[Related pathways]
Carbon fixation by Calvin cycle
